Bempedoic acid therapy in atherosclerosis and metabolic syndrome
Organism: Pan troglodytes. WikiPathways WP5500.
This pathway was inferred from Homo sapiens pathway WP5500.gpml (WP5500_r140917) with a 100.0% conversion rate.
Classified as: diabetes mellitus; atherosclerosis; non-alcoholic steatohepatitis; disease pathway; liver disease pathway; drug pathway; non-alcoholic fatty liver disease; hepatocyte

"Mechanisms of action of bempedoic acid. In the cytoplasm of hepatocytes, ACSVL1 converts bempedoic acid to bempedoyl-CoA that directly inhibits ACLY. This is a key enzyme responsible for generating acetyl-CoA and oxaloacetate from citric acid deriving from mitochondrial TCA cycle. Reduction of acetyl-CoA and oxaloacetate levels affects fatty acid and cholesterol synthesis as well as gluconeogenesis. In addition, bempedoic free acid activates the AMPK pathway, which downregulates key rate-limiting enzymes of lipid synthesis (ACC and HMGR) and glucose production (PEPCK and G6Pase). In the liver, the combination of ACLY inhibition and AMPK activation by bempedoic acid decreases cholesterol, FFA and glucose synthesis both by reducing precursor substrates and by downregulating key enzyme activities. Through this mechanism, bempedoic acid may improve dyslipidemia, hepatic steatosis, and diabetes. In skeletal muscle, bempedoic acid cannot be activated to bempedoyl-CoA because ACSVL1 is completely absent in this tissue. Thus, this drug does not promote myotoxicity associated with cholesterol synthesis inhibition, as statins can. In the immune cells and in other tissues, AMPK activation by bempedoic acid downregulates MAPK pro-inflammatory pathways leading to decreased cytokine, chemokine, and adhesion molecule synthesis. Through this mechanism, bempedoic acid decreases inflammation, hsCRP levels and may contribute to atherosclerosis and NASH prevention. Red T indicate inhibition; green arrow indicates activation; blue arrows indicate clinical targets. α-KG, α-ketoglutarate; ACLY, ATP-citrate lyase; ACSVL1, very long-chain acyl-CoA synthetase-1; AMPK, AMP-activated protein kinase; ACC, acetyl-CoA carboxylase; HMGCoA, 3-hydroxy-3-methylglutaryl coenzyme A; HMGR, 3-hydroxy-3-methylglutaryl-CoA reductase; G6Pase, glucose-6-phosphatase; PEPCK, phosphoenolpyruvate carboxykinase; TCA, tricarboxylic acid; FFA, free fatty acids; NAFLD, non-alcoholic fatty liver disease; NASH, non-alcoholic steatohepatitis; MAPK, mitogen-activated protein kinase; hsCRP, high-sensitivity C-reactive protein." Derived from Figure 1 in https://pmc.ncbi.nlm.nih.gov/articles/PMC9650075/, via PFOCR entryhttps://pfocr.wikipathways.org/figures/PMC9650075__fcvm-09-1028355-g001.html.

Steps of the pathway:
- Inflammation -> Atherosclerosis
- Bempedoic acid -> (PRKAA1, PRKAA2, PRKAB1, PRKAB2, PRKAG1, PRKAG2, PRKAG3)
- Bempedoic acid -> SLC27A2
- (PRKAA1, PRKAA2, PRKAB1, PRKAB2, PRKAG1, PRKAG2, PRKAG3) -| (MAPK1, MAPK9, MAPK12, MAPK3, MAPK10, MAPK13, MAPK8, MAPK11, MAPK14)
- (PRKAA1, PRKAA2, PRKAB1, PRKAB2, PRKAG1, PRKAG2, PRKAG3) -| (G6PC1, G6PC2, G6PC3)
- (PRKAA1, PRKAA2, PRKAB1, PRKAB2, PRKAG1, PRKAG2, PRKAG3) -| HMGA1 (LOC741112)
- (PRKAA1, PRKAA2, PRKAB1, PRKAB2, PRKAG1, PRKAG2, PRKAG3) -| PCK2
- (PRKAA1, PRKAA2, PRKAB1, PRKAB2, PRKAG1, PRKAG2, PRKAG3) -| (ACACA, ACACB)
- (MAPK1, MAPK9, MAPK12, MAPK3, MAPK10, MAPK13, MAPK8, MAPK11, MAPK14) -> (Inflammation, CRP)
- (G6PC1, G6PC2, G6PC3) -> Glucose
- Glucose -> (Diabetes, Insulin resistance)
- HMGA1 (LOC741112) -> Sterol
- Sterol -> LDL-C
- LDL-C -> Atherosclerosis
- (ACACA, ACACB) -> HMG-CoA
- HMG-CoA -> HMGA1 (LOC741112)
- HMG-CoA -> Malonyl-CoA
- Malonyl-CoA -> Free fatty acid
- Free fatty acid -> Trigylceride
- Free fatty acid -> NAFLD
- Trigylceride -> Atherosclerosis
- NAFLD -> NASH
- SLC27A2 -> Bempedoyl-CoA
- Bempedoyl-CoA -| ACLY
- ACLY -> Oxoloacetate
- ACLY -> Acetyl-CoA
- Oxoloacetate -> PCK2
- Acetyl-CoA -> (ACACA, ACACB)
- Citrate -> ACLY
- Citrate -> Alpha-KG
- Alpha-KG -> Succinyl-CoA
- Succinyl-CoA -> Oxoloacetate
- Oxoloacetate -> Citrate

Gene products (26): G6PC1, G6PC2, PCK2, LOC741112, ACACA, ACACB, SLC27A2, ACLY, MAPK1, G6PC3, MAPK9, MAPK12, MAPK3, MAPK10, MAPK13, MAPK8, MAPK11, MAPK14, PRKAA1, PRKAA2, PRKAB1, PRKAB2, PRKAG1, PRKAG2, PRKAG3, CRP

Small molecules: Bempedoyl-CoA, Acetyl-CoA, Oxoloacetate, HMG-CoA, Malonyl-CoA, Free fatty acid, LDL-C, Trigylceride, Atherosclerosis, Glucose, Citrate, Inflammation, Diabetes, Insulin resistance, NAFLD, NASH, Alpha-KG, Succinyl-CoA, Sterol, Bempedoic acid

Linked pathways: TCA cycle
Diagram labels: MAPK; Hepatocyte; AMPK; G6Pase
Notes on components:
- Bempedoyl-CoA: Searching found no adequate identifier for "Bempedoyl-COA"
- ACACA: "ACC" originally
- ACACB: "ACC" originally
- SLC27A2: "ACSVL1" originally
- CRP: "hsCRP" originally
References:
- Biolo G et al. (2022) Mechanism of action and therapeutic use of bempedoic acid in atherosclerosis and metabolic syndrome. Front Cardiovasc Med. PMID 36386319